UTY
Organism: Homo sapiens
Evidence: text mining, prediction, high-throughput screens or automatic expansion of pathway diagrams; not curated as such by hand
Identifier: O14607
Protein name: Histone demethylase UTY

Text-mined or predicted regulation:
- Transcription factors without a cited paper, each regulates transcription of UTY: CEBPA, CTCF [PAZAR, DoRothEA confidence D]